# Protein export - Agrilus planipennis (emerald ash borer)
KEGG pathway apln03060
Organism: Agrilus planipennis (emerald ash borer) (Eukaryotes > Animals > Insects > Coleoptera)
Derived from the reference map by orthology, which does not show that the pathway is active here.
Class: Genetic Information Processing > Folding, sorting and degradation

## Genes
- 108738388: mitochondrial inner membrane protein OXA1L-like [K03217]
- 108734315: signal recognition particle 54 kDa protein [K03106; EC 3.6.5.4]
- 112906627: signal recognition particle 54 kDa protein-like [K03106; EC 3.6.5.4]
- Sec61alpha (108733605): protein transport protein Sec61 subunit alpha [K10956]
- Sec61beta (108738140): protein transport protein Sec61 subunit beta [K09481]
- 108736665: protein transport protein Sec61 subunit gamma [K07342]
- Trp1 (108736129): translocation protein SEC62 isoform X2 [K12275]
- Sec63 (108740592): translocation protein SEC63 homolog [K09540]
- Hsc70-3 (108740264): endoplasmic reticulum chaperone BiP [K09490; EC 5.6.1.10]
- Srp9 (108736229): signal recognition particle 9 kDa protein [K03109]
- Srp14 (108743364): signal recognition particle 14 kDa protein [K03104]
- Srp72 (108739284): signal recognition particle subunit SRP72 [K03108]
- Srp68 (108736450): signal recognition particle subunit SRP68 [K03107]
- Srp19 (108732287): signal recognition particle 19 kDa protein [K03105]
- SrpRalpha (108741442): signal recognition particle receptor subunit alpha homolog [K13431]
- SrpRbeta (108740967): signal recognition particle receptor subunit beta [K12272]
- 108743127: ATPase ASNA1 homolog [K01551; EC 7.3.2.7, 7.3.-.-]
- 108735949: Golgi to ER traffic protein 4 homolog [K23387]
- 108744153: ubiquitin-like protein 4A [K23388]
- 112906658: large proline-rich protein bag6-like [K23390]
- 108735535: large proline-rich protein bag6 [K23390]
- 108745028: tail-anchored protein insertion receptor WRB-like [K22384]
- 108737141: transmembrane protein 208 isoform X1 [K27164]
- Spase12 (108735845): signal peptidase complex subunit 1 [K12946; EC 3.4.-.-]
- Spase25 (108740715): probable signal peptidase complex subunit 2 [K12947; EC 3.4.-.-]
- 112904297: signal peptidase complex subunit 3-like [K12948; EC 3.4.-.-]
- Spase22-23 (108740217): signal peptidase complex subunit 3 [K12948; EC 3.4.-.-]
- twr (108736349): signal peptidase complex catalytic subunit SEC11A [K13280; EC 3.4.21.89]
- 108737771: mitochondrial inner membrane protease subunit 1 [K09647; EC 3.4.21.-]
- 108741554: mitochondrial inner membrane protease subunit 2 [K09648; EC 3.4.21.-]
